XP+575592
Organism: Rattus norvegicus (translated from human by orthology)
Evidence: text mining, prediction, high-throughput screens or automatic expansion of pathway diagrams; not curated as such by hand
Identifier: XP_575592

Text-mined or predicted regulation:
- Phosphorylation at Ser347 by Cdk2 [KEA; PMID 17570479]